Organism: Carica papaya
Source: MapMan bin assignment (PLAZA 5.0)

Genes assigned to this bin (1):
- Cpa.g.sc34.19

MapMan bin: Chromatin organisation > nucleosome remodeling > SWR1 chromatin remodeling complex > ATPase component PIE1
Identifier: 12.4.4.1
Parent bin: Chromatin organisation > nucleosome remodeling > SWR1 chromatin remodeling complex
